# Secondary metabolism > terpenoids > methylerythritol phosphate (MEP) pathway > 4-hydroxy-3-methylbut-2-enyl diphosphate reductase

Organism: Coffea canephora
Source: MapMan bin assignment (PLAZA 5.0)

Genes assigned to this bin (1):
- Cc02_g17960

Identifier: 9.1.2.8
Parent bin: Secondary metabolism > terpenoids > methylerythritol phosphate (MEP) pathway
